Glycerophospholipid metabolism in Bartonella vinsonii subsp berkhoffii str Winnie
Subsystem of EMBL GEMs Bartonella vinsonii subsp berkhoffii str Winnie, a genome-scale metabolic model of Bartonella vinsonii subsp berkhoffii str Winnie. It holds 103 reactions and 11 genes.
The model file names no subsystems; reactions are grouped by the subsystem or pathway that their identifiers have in BiGG, VMH, KEGG or MetaCyc, so a group may be only a fragment of its pathway.

- 2-Acyl-sn-glycero-3-phosphoethanolamine (n-C12:0) + ATP + Dodecanoate (n-C12:0) → AMP + Phosphatidylethanolamine (didodecanoyl, n-C12:0) + Diphosphate in the cytosol. 2-acyl-glycerophospho-ethanolamine acyltransferase (n-C12:0), no gene assigned.
- 2-Acyl-sn-glycero-3-phosphoethanolamine (n-C14:0) + ATP + Tetradecanoate (n-C14:0) → AMP + Phosphatidylethanolamine (ditetradecanoyl, n-C14:0) + Diphosphate in the cytosol. 2-acyl-glycerophospho-ethanolamine acyltransferase (n-C14:0), no gene assigned.
- 2-Acyl-sn-glycero-3-phosphoglycerol (n-C16:0) + ATP + Hexadecanoate (n-C16:0) → AMP + Phosphatidylglycerol (dihexadecanoyl, n-C16:0) + Diphosphate in the cytosol. 2-acyl-glycerophospho-glycerol acyltransferase (n-C16:0), no gene assigned.
- H+ + Phosphate + Cis-tetradec-7-enoyl-[acyl-carrier protein] (n-C14:1) → Acyl carrier protein + Tetradecanoyl-phosphate (n-C14:1) in the cytosol. Acyl-(acyl carrier protein):phosphate acyltransferase (C14:1), encoded by WP_004860281.1 and WP_015399102.1.
- Glycerol 3-phosphate + Tetradecanoyl-phosphate (n-C14:1) → 1-tetradec-7-enoyl-sn-glycerol 3-phosphate + H+ + Phosphate in the cytosol. Acyl-phosphate:glycerol-3-phosphate acyltransferase (C14:1), encoded by WP_010705322.1.
- 1-tetradec-7-enoyl-sn-glycerol 3-phosphate + Cis-tetradec-7-enoyl-[acyl-carrier protein] (n-C14:1) → Acyl carrier protein + 1,2-ditetradec-7-enoyl-sn-glycerol 3-phosphate in the cytosol. 1-tetradec-7-enoyl-sn-glycerol 3-phosphate O-acyltransferase (n-C14:1) (EC 2.3.1.51), no gene assigned.
- CTP + H+ + 1,2-ditetradec-7-enoyl-sn-glycerol 3-phosphate → CDP-1,2-ditetradec-7-enoylglycerol + Diphosphate in the cytosol. CDP-diacylglycerol synthetase (n-C14:1) (EC 2.7.7.41), encoded by WP_010704932.1.
- CDP-1,2-ditetradec-7-enoylglycerol + Glycerol 3-phosphate → CMP + H+ + Phosphatidylglycerophosphate (ditetradec-7-enoyl, n-C14:1) in the cytosol. Phosphatidylglycerol synthase (n-C14:1), encoded by WP_010705042.1.
- H2O + Phosphatidylglycerophosphate (ditetradec-7-enoyl, n-C14:1) → Phosphatidylglycerol (ditetradec-7-enoyl, n-C14:1) + Phosphate in the cytosol. Phosphatidylglycerol phosphate phosphatase (n-C14:1), no gene assigned.
- CDP-1,2-ditetradec-7-enoylglycerol + L-Serine → CMP + H+ + Phosphatidylserine (ditetradec-7-enoyl, n-C14:1) in the cytosol. Phosphatidylserine syntase (n-C14:1), no gene assigned.
- H+ + Phosphatidylserine (ditetradec-7-enoyl, n-C14:1) → CO2 + Phosphatidylethanolamine (ditetradec-7-enoyl, n-C14:1) in the cytosol. Phosphatidylserine decarboxylase (n-C14:1), encoded by WP_015398895.1.
- H2O + Tetradecanoyl-phosphate (n-C14:1) → 2 H+ + Phosphate + Tetradecenoate (n-C14:1) in the cytosol. Acylphosphatase (C14:1), no gene assigned.
- H+ + Palmitoyl-ACP (n-C16:0ACP) + Phosphate → Acyl carrier protein + Hexadecanoyl-phosphate (n-C16:0) in the cytosol. Acyl-(acyl carrier protein):phosphate acyltransferase (C16:0), encoded by WP_004860281.1 and WP_015399102.1.
- Glycerol 3-phosphate + Hexadecanoyl-phosphate (n-C16:0) → 1-hexadecanoyl-sn-glycerol 3-phosphate + H+ + Phosphate in the cytosol. Acyl-phosphate:glycerol-3-phosphate acyltransferase (C16:0), encoded by WP_010705322.1.
- 1-hexadecanoyl-sn-glycerol 3-phosphate + Palmitoyl-ACP (n-C16:0ACP) → Acyl carrier protein + 1,2-dihexadecanoyl-sn-glycerol 3-phosphate in the cytosol. 1-hexadecanoyl-sn-glycerol 3-phosphate O-acyltransferase (n-C16:0) (EC 2.3.1.51), encoded by WP_010705916.1.
- CTP + H+ + 1,2-dihexadecanoyl-sn-glycerol 3-phosphate → CDP-1,2-dihexadecanoylglycerol + Diphosphate in the cytosol. CDP-diacylglycerol synthetase (n-C16:0) (EC 2.7.7.41), encoded by WP_010704932.1.
- CDP-1,2-dihexadecanoylglycerol + Myo-Inositol → CMP + H+ + Phosphatidyl 1D myo inositol in the cytosol. CDPPT160, no gene assigned.
- CDP-1,2-dihexadecanoylglycerol + Glycerol 3-phosphate → CMP + H+ + Phosphatidylglycerophosphate (dihexadecanoyl, n-C16:0) in the cytosol. Phosphatidylglycerol synthase (n-C16:0) (EC 2.7.8.5), encoded by WP_010705042.1.
- CDP-1,2-dihexadecanoylglycerol + L-Serine → CMP + H+ + Phosphatidylserine (dihexadecanoyl, n-C16:0) in the cytosol. Phosphatidylserine syntase (n-C16:0) (EC 2.7.8.8), encoded by WP_015398896.1.
- H+ + Phosphatidylserine (dihexadecanoyl, n-C16:0) → CO2 + Phosphatidylethanolamine (dihexadecanoyl, n-C16:0) in the cytosol. Phosphatidylserine decarboxylase (n-C16:0) (EC 4.1.1.65), encoded by WP_015398895.1.
- H+ + Cis-hexadec-9-enoyl-[acyl-carrier protein] (n-C16:1) + Phosphate → Acyl carrier protein + Hexadecanoyl-phosphate (n-C16:1) in the cytosol. Acyl-(acyl carrier protein):phosphate acyltransferase (C16:1), encoded by WP_004860281.1 and WP_015399102.1.
- H2O + Hexadecanoyl-phosphate (n-C16:1) → 2 H+ + Hexadecenoate (n-C16:1) + Phosphate in the cytosol. Acylphosphatase (C16:1), no gene assigned.
- H+ + Octadecanoyl-ACP (n-C18:0ACP) + Phosphate → Acyl carrier protein + Octadecanoyl-phosphate (n-C18:0) in the cytosol. Acyl-(acyl carrier protein):phosphate acyltransferase (C18:0), encoded by WP_004860281.1 and WP_015399102.1.
- Glycerol 3-phosphate + Octadecanoyl-phosphate (n-C18:0) → 1-octadecanoyl-sn-glycerol 3-phosphate + H+ + Phosphate in the cytosol. Acyl-phosphate:glycerol-3-phosphate acyltransferase (C18:0), encoded by WP_010705322.1.
- 1-octadecanoyl-sn-glycerol 3-phosphate + Octadecanoyl-ACP (n-C18:0ACP) → Acyl carrier protein + 1,2-dioctadecanoyl-sn-glycerol 3-phosphate in the cytosol. 1-octadecanoyl-sn-glycerol 3-phosphate O-acyltransferase (n-C18:0) (EC 2.3.1.51), no gene assigned.
- CTP + H+ + 1,2-dioctadecanoyl-sn-glycerol 3-phosphate → CDP-1,2-dioctadecanoylglycerol + Diphosphate in the cytosol. CDP-diacylglycerol synthetase (n-C18:0) (EC 2.7.7.41), encoded by WP_010704932.1.
- CDP-1,2-dioctadecanoylglycerol + Glycerol 3-phosphate → CMP + H+ + Phosphatidylglycerophosphate (dioctadecanoyl, n-C18:0) in the cytosol. Phosphatidylglycerol synthase (n-C18:0) (EC 2.7.8.5), encoded by WP_010705042.1.
- H2O + Phosphatidylglycerophosphate (dioctadecanoyl, n-C18:0) → Phosphatidylglycerol (dioctadecanoyl, n-C18:0) + Phosphate in the cytosol. Phosphatidylglycerol phosphate phosphatase (n-C18:0) (EC 3.1.3.27), no gene assigned.
- CDP-1,2-dioctadecanoylglycerol + L-Serine → CMP + H+ + Phosphatidylserine (dioctadecanoyl, n-C18:0) in the cytosol. Phosphatidylserine syntase (n-C18:0) (EC 2.7.8.8), encoded by WP_015398896.1.
- H+ + Phosphatidylserine (dioctadecanoyl, n-C18:0) → CO2 + Phosphatidylethanolamine (dioctadecanoyl, n-C18:0) in the cytosol. Phosphatidylserine decarboxylase (n-C18:0) (EC 4.1.1.65), encoded by WP_015398895.1.
- H+ + Cis-octadec-11-enoyl-[acyl-carrier protein] (n-C18:1) + Phosphate → Acyl carrier protein + Octadecanoyl-phosphate (n-C18:1) in the cytosol. Acyl-(acyl carrier protein):phosphate acyltransferase (C18:1), encoded by WP_004860281.1 and WP_015399102.1.
- Glycerol 3-phosphate + Octadecanoyl-phosphate (n-C18:1) → 1-octadec-11-enoyl-sn-glycerol 3-phosphate + H+ + Phosphate in the cytosol. Acyl-phosphate:glycerol-3-phosphate acyltransferase (C18:1), encoded by WP_010705322.1.
- 1-octadec-11-enoyl-sn-glycerol 3-phosphate + Cis-octadec-11-enoyl-[acyl-carrier protein] (n-C18:1) → Acyl carrier protein + 1,2-dioctadec-11-enoyl-sn-glycerol 3-phosphate in the cytosol. 1-octadec-7-enoyl-sn-glycerol 3-phosphate O-acyltransferase (n-C18:1) (EC 2.3.1.51), no gene assigned.
- CTP + H+ + 1,2-dioctadec-11-enoyl-sn-glycerol 3-phosphate → CDP-1,2-dioctadec-11-enoylglycerol + Diphosphate in the cytosol. CDP-diacylglycerol synthetase (n-C18:1) (EC 2.7.7.41), encoded by WP_010704932.1.
- CDP-1,2-dioctadec-11-enoylglycerol + Glycerol 3-phosphate → CMP + H+ + Phosphatidylglycerophosphate (dioctadec-11-enoyl, n-C18:1) in the cytosol. Phosphatidylglycerol synthase (n-C18:1) (EC 2.7.8.5), encoded by WP_010705042.1.
- H2O + Phosphatidylglycerophosphate (dioctadec-11-enoyl, n-C18:1) → Phosphatidylglycerol (dioctadec-11-enoyl, n-C18:1) + Phosphate in the cytosol. Phosphatidylglycerol phosphate phosphatase (n-C18:1) (EC 3.1.3.27), no gene assigned.
- CDP-1,2-dioctadec-11-enoylglycerol + L-Serine → CMP + H+ + Phosphatidylserine (dioctadec-11-enoyl, n-C18:1) in the cytosol. Phosphatidylserine syntase (n-C18:1) (EC 2.7.8.8), no gene assigned.
- H+ + Phosphatidylserine (dioctadec-11-enoyl, n-C18:1) → CO2 + Phosphatidylethanolamine (dioctadec-11-enoyl, n-C18:1) in the cytosol. Phosphatidylserine decarboxylase (n-C18:1) (EC 4.1.1.65), encoded by WP_015398895.1.
- 1,2-Diacyl-sn-glycerol (didodecanoyl, n-C12:0) + ATP → ADP + H+ + 1,2-didodecanoyl-sn-glycerol 3-phosphate in the cytosol. Diacylglycerol kinase (n-C12:0), no gene assigned.
- CTP + H+ + 1,2-didodecanoyl-sn-glycerol 3-phosphate → CDP-1,2-didodecanoylglycerol + Diphosphate in the cytosol. CDP-diacylglycerol synthetase (n-C12:0) (EC 2.7.7.41), encoded by WP_010704932.1.
- CDP-1,2-didodecanoylglycerol + Glycerol 3-phosphate → CMP + H+ + Phosphatidylglycerophosphate (didodecanoyl, n-C12:0) in the cytosol. Phosphatidylglycerol synthase (n-C12:0) (EC 2.7.8.5), encoded by WP_010705042.1.
- H2O + Phosphatidylglycerophosphate (didodecanoyl, n-C12:0) → Phosphatidylglycerol (didodecanoyl, n-C12:0) + Phosphate in the cytosol. Phosphatidylglycerol phosphate phosphatase (n-C14:0) (EC 3.1.3.27), no gene assigned.
- 1,2-Diacyl-sn-glycerol (ditetradecanoyl, n-C14:0) + ATP → ADP + H+ + 1,2-ditetradecanoyl-sn-glycerol 3-phosphate in the cytosol. Diacylglycerol kinase (n-C14:0), no gene assigned.
- CTP + H+ + 1,2-ditetradecanoyl-sn-glycerol 3-phosphate → CDP-1,2-ditetradecanoylglycerol + Diphosphate in the cytosol. CDP-diacylglycerol synthetase (n-C14:0) (EC 2.7.7.41), encoded by WP_010704932.1.
- CDP-1,2-ditetradecanoylglycerol + Glycerol 3-phosphate → CMP + H+ + Phosphatidylglycerophosphate (ditetradecanoyl, n-C14:0) in the cytosol. Phosphatidylglycerol synthase (n-C14:0), encoded by WP_010705042.1.
- H2O + Phosphatidylglycerophosphate (ditetradecanoyl, n-C14:0) → Phosphatidylglycerol (ditetradecanoyl, n-C14:0) + Phosphate in the cytosol. Phosphatidylglycerol phosphate phosphatase (n-C14:0), no gene assigned.
- 1,2-Diacyl-sn-glycerol (ditetradec-7-enoyl, n-C14:1) + ATP → ADP + H+ + 1,2-ditetradec-7-enoyl-sn-glycerol 3-phosphate in the cytosol. Diacylglycerol kinase (n-C14:1), no gene assigned.
- 1,2-Diacyl-sn-glycerol (dihexadecanoyl, n-C16:0) + ATP → ADP + H+ + 1,2-dihexadecanoyl-sn-glycerol 3-phosphate in the cytosol. Diacylglycerol kinase (n-C16:0) (EC 2.7.1.107), no gene assigned.
- 1,2-Diacyl-sn-glycerol (dihexadec-9-enoyl, n-C16:1) + ATP → ADP + H+ + 1,2-dihexadec-9-enoyl-sn-glycerol 3-phosphate in the cytosol. Diacylglycerol kinase (n-C16:1), no gene assigned.
- CTP + H+ + 1,2-dihexadec-9-enoyl-sn-glycerol 3-phosphate → CDP-1,2-dihexadec-9-enoylglycerol + Diphosphate in the cytosol. CDP-diacylglycerol synthetase (n-C16:1) (EC 2.7.7.41), encoded by WP_010704932.1.
- CDP-1,2-dihexadec-9-enoylglycerol + Glycerol 3-phosphate → CMP + H+ + Phosphatidylglycerophosphate (dihexadec-9-enoyl, n-C16:1) in the cytosol. Phosphatidylglycerol synthase (n-C16:1) (EC 2.7.8.5), encoded by WP_010705042.1.
- H2O + Phosphatidylglycerophosphate (dihexadec-9-enoyl, n-C16:1) → Phosphatidylglycerol (dihexadec-9-enoyl, n-C16:1) + Phosphate in the cytosol. Phosphatidylglycerol phosphate phosphatase (n-C16:1) (EC 3.1.3.27), no gene assigned.
- CDP-1,2-dihexadec-9-enoylglycerol + L-Serine → CMP + H+ + Phosphatidylserine (dihexadec-9-enoyl, n-C16:1) in the cytosol. Phosphatidylserine syntase (n-C16:1) (EC 2.7.8.8), no gene assigned.
- H+ + Phosphatidylserine (dihexadec-9-enoyl, n-C16:1) → CO2 + Phosphatidylethanolamine (dihexadec-9enoyl, n-C16:1) in the cytosol. Phosphatidylserine decarboxylase (n-C16:1) (EC 4.1.1.65), encoded by WP_015398895.1.
- 1,2-Diacyl-sn-glycerol (dioctadecanoyl, n-C18:0) + ATP → ADP + H+ + 1,2-dioctadecanoyl-sn-glycerol 3-phosphate in the cytosol. Diacylglycerol kinase (n-C18:0), no gene assigned.
- 1,2-Diacyl-sn-glycerol (dioctadec-11-enoyl, n-C18:1) + ATP → ADP + H+ + 1,2-dioctadec-11-enoyl-sn-glycerol 3-phosphate in the cytosol. Diacylglycerol kinase (n-C18:1), no gene assigned.
- Dihydroxyacetone phosphate + H+ + NADPH → Glycerol 3-phosphate + NADP+ in the cytosol. Glycerol-3-phosphate dehydrogenase (NADP) (EC 1.1.1.94), encoded by WP_010704612.1.
- Sn-Glycero-3-phosphocholine + H2O → Choline + Glycerol 3-phosphate + H+ in the cytosol. Glycerophosphodiester phosphodiesterase (Glycerophosphocholine) (EC 3.1.4.46), encoded by WP_015398738.1.
- Sn-Glycero-3-phosphoethanolamine + H2O → Ethanolamine + Glycerol 3-phosphate + H+ in the cytosol. Glycerophosphodiester phosphodiesterase (Glycerophosphoethanolamine) (EC 3.1.4.46), encoded by WP_015398738.1.
- Glycerophosphoserine + H2O → Glycerol 3-phosphate + H+ + L-Serine in the cytosol. Glycerophosphodiester phosphodiesterase (Glycerophosphoserine) (EC 3.1.4.46), encoded by WP_015398738.1.
- Glycerophosphoglycerol + H2O → Glycerol + Glycerol 3-phosphate + H+ in the cytosol. Glycerophosphodiester phosphodiesterase (Glycerophosphoglycerol) (EC 3.1.4.46), encoded by WP_015398738.1.
- Sn-Glycero-3-phospho-1-inositol + H2O → Glycerol 3-phosphate + H+ + Myo-Inositol in the cytosol. Glycerophosphodiester phosphodiesterase (Glycerophosphoinositol) (EC 3.1.4.44), encoded by WP_015398738.1.
- H2O + Phosphatidylglycerophosphate (didodecanoyl, n-C12:0) → Phosphatidylglycerol (didodecanoyl, n-C12:0) + Phosphate in the periplasm. Phosphatidylglycerol phosphate phosphatase (periplasm, n-C14:0) (EC 3.1.3.27), no gene assigned.
- 2 Phosphatidylglycerol (didodecanoyl, n-C12:0) ⇌ Cardiolipin (tetradodecanoyl, n-C12:0) + Glycerol in the periplasm. Cardiolipin synthase (periplasmic, n-C12:0), encoded by WP_015398735.1.
- Cardiolipin (tetradodecanoyl, n-C12:0) + H2O → H+ + 1,2-didodecanoyl-sn-glycerol 3-phosphate + Phosphatidylglycerol (didodecanoyl, n-C12:0) in the periplasm. Cardiolipin hydrolase (periplasm, n-C12:0), no gene assigned.
- H2O + 1,2-didodecanoyl-sn-glycerol 3-phosphate → 1,2-Diacyl-sn-glycerol (didodecanoyl, n-C12:0) + Phosphate in the periplasm. Phosphatidate phosphatase (periplasmic, n-C12:0), no gene assigned.
- 2 Phosphatidylglycerol (ditetradecanoyl, n-C14:0) ⇌ Cardiolipin (tetratetradecanoyl, n-C14:0) + Glycerol in the periplasm. Cardiolipin synthase (periplasmic, n-C14:0), encoded by WP_015398735.1.
- Cardiolipin (tetratetradecanoyl, n-C14:0) + H2O → H+ + 1,2-ditetradecanoyl-sn-glycerol 3-phosphate + Phosphatidylglycerol (ditetradecanoyl, n-C14:0) in the periplasm. Cardiolipin hydrolase (periplasm, n-C14:0), no gene assigned.
- H2O + 1,2-ditetradecanoyl-sn-glycerol 3-phosphate → 1,2-Diacyl-sn-glycerol (ditetradecanoyl, n-C14:0) + Phosphate in the periplasm. Phosphatidate phosphatase (periplasmic, n-C14:0), no gene assigned.
- 2 Phosphatidylglycerol (ditetradec-7-enoyl, n-C14:1) ⇌ Cardiolipin (tetratetradec-7-enoyl, n-C14:1) + Glycerol in the periplasm. Cardiolipin synthase (periplasmic, n-C14:1), encoded by WP_015398735.1.
- Cardiolipin (tetratetradec-7-enoyl, n-C14:1) + H2O → H+ + 1,2-ditetradec-7-enoyl-sn-glycerol 3-phosphate + Phosphatidylglycerol (ditetradec-7-enoyl, n-C14:1) in the periplasm. Cardiolipin hydrolase (periplasm, n-C14:1), no gene assigned.
- H2O + 1,2-ditetradec-7-enoyl-sn-glycerol 3-phosphate → 1,2-Diacyl-sn-glycerol (ditetradec-7-enoyl, n-C14:1) + Phosphate in the periplasm. Phosphatidate phosphatase (periplasmic, n-C14:1), no gene assigned.
- 2 Phosphatidylglycerol (dihexadecanoyl, n-C16:0) ⇌ Cardiolipin (tetrahexadecanoyl, n-C16:0) + Glycerol in the periplasm. Cardiolipin synthase (periplasmic, n-C16:0), encoded by WP_015398735.1.
- Cardiolipin (tetrahexadecanoyl, n-C16:0) + H2O → H+ + 1,2-dihexadecanoyl-sn-glycerol 3-phosphate + Phosphatidylglycerol (dihexadecanoyl, n-C16:0) in the periplasm. Cardiolipin hydrolase (periplasm, n-C16:0), no gene assigned.
- H2O + 1,2-dihexadecanoyl-sn-glycerol 3-phosphate → 1-hexadecanoyl-sn-glycerol 3-phosphate + H+ + Hexadecanoate (n-C16:0) in the periplasm. Phospholipase A2 (phosphatidate, n-C16:0) (periplasm) (EC 3.1.1.4), no gene assigned.
- 1-hexadecanoyl-sn-glycerol 3-phosphate + H2O → Glycerol 3-phosphate + H+ + Hexadecanoate (n-C16:0) in the periplasm. Lysophospholipase L1 (2-acylglycerophosphotidate, n-C16:0) (periplasm) (EC 3.1.1.5), no gene assigned.
- H2O + Phosphatidylglycerol (dihexadecanoyl, n-C16:0) → 2-Acyl-sn-glycero-3-phosphoglycerol (n-C16:0) + H+ + Hexadecanoate (n-C16:0) in the periplasm. Phospholipase A1 (phosphatidylglycerol, n-C16:0) (periplasm), no gene assigned.
- 2 Phosphatidylglycerol (dihexadec-9-enoyl, n-C16:1) ⇌ Cardiolipin (tetrahexadec-9-enoyl, n-C16:1) + Glycerol in the periplasm. Cardiolipin synthase (periplasmic, n-C16:1), encoded by WP_015398735.1.
- Cardiolipin (tetrahexadec-9-enoyl, n-C16:1) + H2O → H+ + 1,2-dihexadec-9-enoyl-sn-glycerol 3-phosphate + Phosphatidylglycerol (dihexadec-9-enoyl, n-C16:1) in the periplasm. Cardiolipin hydrolase (periplasm, n-C16:1), no gene assigned.
- H2O + 1,2-dihexadec-9-enoyl-sn-glycerol 3-phosphate → 1,2-Diacyl-sn-glycerol (dihexadec-9-enoyl, n-C16:1) + Phosphate in the periplasm. Phosphatidate phosphatase (periplasmic, n-C16:1), no gene assigned.
- 2 Phosphatidylglycerol (dioctadecanoyl, n-C18:0) ⇌ Cardiolipin (tetraoctadecanoyl, n-C18:0) + Glycerol in the periplasm. Cardiolipin synthase (periplasmic, n-C18:0), encoded by WP_015398735.1.
- Cardiolipin (tetraoctadecanoyl, n-C18:0) + H2O → H+ + 1,2-dioctadecanoyl-sn-glycerol 3-phosphate + Phosphatidylglycerol (dioctadecanoyl, n-C18:0) in the periplasm. Cardiolipin hydrolase (periplasm, n-C18:0), no gene assigned.
- H2O + 1,2-dioctadecanoyl-sn-glycerol 3-phosphate → 1,2-Diacyl-sn-glycerol (dioctadecanoyl, n-C18:0) + Phosphate in the periplasm. Phosphatidate phosphatase (periplasmic, n-C18:0), no gene assigned.
- 2 Phosphatidylglycerol (dioctadec-11-enoyl, n-C18:1) ⇌ Cardiolipin (tetraoctadec-11-enoyl, n-C18:1) + Glycerol in the periplasm. Cardiolipin synthase (periplasmic, n-C18:1), encoded by WP_015398735.1.
- Cardiolipin (tetraoctadec-11-enoyl, n-C18:1) + H2O → H+ + 1,2-dioctadec-11-enoyl-sn-glycerol 3-phosphate + Phosphatidylglycerol (dioctadec-11-enoyl, n-C18:1) in the periplasm. Cardiolipin hydrolase (periplasm, n-C18:1), no gene assigned.
- H2O + 1,2-dioctadec-11-enoyl-sn-glycerol 3-phosphate → 1,2-Diacyl-sn-glycerol (dioctadec-11-enoyl, n-C18:1) + Phosphate in the periplasm. Phosphatidate phosphatase (periplasmic, n-C18:1), no gene assigned.
- H2O + Phosphatidylglycerophosphate (ditetradecanoyl, n-C14:0) → Phosphatidylglycerol (ditetradecanoyl, n-C14:0) + Phosphate in the periplasm. Phosphatidylglycerol phosphate phosphatase (periplasm, n-C14:0), no gene assigned.
- H2O + Phosphatidylglycerophosphate (ditetradec-7-enoyl, n-C14:1) → Phosphatidylglycerol (ditetradec-7-enoyl, n-C14:1) + Phosphate in the periplasm. Phosphatidylglycerol phosphate phosphatase (periplasm, n-C14:1), no gene assigned.
- H2O + Phosphatidylglycerophosphate (dihexadecanoyl, n-C16:0) → Phosphatidylglycerol (dihexadecanoyl, n-C16:0) + Phosphate in the periplasm. Phosphatidylglycerol phosphate phosphatase (periplasm, n-C16:0) (EC 3.1.3.27), no gene assigned.
- H2O + Phosphatidylglycerophosphate (dihexadec-9-enoyl, n-C16:1) → Phosphatidylglycerol (dihexadec-9-enoyl, n-C16:1) + Phosphate in the periplasm. Phosphatidylglycerol phosphate phosphatase (periplasm, n-C16:1) (EC 3.1.3.27), no gene assigned.
- H2O + Phosphatidylglycerophosphate (dioctadecanoyl, n-C18:0) → Phosphatidylglycerol (dioctadecanoyl, n-C18:0) + Phosphate in the periplasm. Phosphatidylglycerol phosphate phosphatase (periplasm, n-C18:0) (EC 3.1.3.27), no gene assigned.
- H2O + Phosphatidylglycerophosphate (dioctadec-11-enoyl, n-C18:1) → Phosphatidylglycerol (dioctadec-11-enoyl, n-C18:1) + Phosphate in the periplasm. Phosphatidylglycerol phosphate phosphatase (periplasm, n-C18:1) (EC 3.1.3.27), no gene assigned.
- H2O + Phosphatidylethanolamine (didodecanoyl, n-C12:0) → 2-Acyl-sn-glycero-3-phosphoethanolamine (n-C12:0) + Dodecanoate (n-C12:0) + H+ in the periplasm. Phospholipase A1 (phosphatidylethanolamine, n-C12:0) (periplasm), no gene assigned.
- H2O + Phosphatidylethanolamine (ditetradecanoyl, n-C14:0) → 2-Acyl-sn-glycero-3-phosphoethanolamine (n-C14:0) + H+ + Tetradecanoate (n-C14:0) in the periplasm. Phospholipase A1 (phosphatidylethanolamine, n-C14:0) (periplasm), no gene assigned.
- H2O + Phosphatidylethanolamine (ditetradec-7-enoyl, n-C14:1) → 1-Acyl-sn-glycero-3-phosphoethanolamine (n-C14:1) + H+ + Tetradecenoate (n-C14:1) in the periplasm. Phospholipase A2 (phosphatidylethanolamine, n-C14:1) (periplasm), no gene assigned.
- 1-Acyl-sn-glycero-3-phosphoethanolamine (n-C14:1) + H2O → Sn-Glycero-3-phosphoethanolamine + H+ + Tetradecenoate (n-C14:1) in the periplasm. Lysophospholipase L1 (2-acylglycerophosphoethanolamine, n-C14:1) (periplasm), no gene assigned.
- H2O + Phosphatidylethanolamine (dihexadecanoyl, n-C16:0) → 1-Acyl-sn-glycero-3-phosphoethanolamine (n-C16:0) + H+ + Hexadecanoate (n-C16:0) in the periplasm. Phospholipase A2 (phosphatidylethanolamine, n-C16:0) (periplasm), no gene assigned.
- 1-Acyl-sn-glycero-3-phosphoethanolamine (n-C16:0) + H2O → Sn-Glycero-3-phosphoethanolamine + H+ + Hexadecanoate (n-C16:0) in the periplasm. Lysophospholipase L1 (2-acylglycerophosphoethanolamine, n-C16:0) (periplasm), no gene assigned.
- H2O + Phosphatidylethanolamine (dioctadecanoyl, n-C18:0) → 1-Acyl-sn-glycero-3-phosphoethanolamine (n-C18:0) + H+ + Octadecanoate (n-C18:0) in the periplasm. Phospholipase A2 (phosphatidylethanolamine, n-C18:0) (periplasm), no gene assigned.
- 1-Acyl-sn-glycero-3-phosphoethanolamine (n-C18:0) + H2O → Sn-Glycero-3-phosphoethanolamine + H+ + Octadecanoate (n-C18:0) in the periplasm. Lysophospholipase L1 (2-acylglycerophosphoethanolamine, n-C18:0) (periplasm), no gene assigned.
- H2O + Phosphatidylethanolamine (dioctadec-11-enoyl, n-C18:1) → 1-Acyl-sn-glycero-3-phosphoethanolamine (n-C18:1) + H+ + Octadecenoate (n-C18:1) in the periplasm. Phospholipase A2 (phosphatidylethanolamine, n-C18:1) (periplasm), no gene assigned.
- 1-Acyl-sn-glycero-3-phosphoethanolamine (n-C18:1) + H2O → Sn-Glycero-3-phosphoethanolamine + H+ + Octadecenoate (n-C18:1) in the periplasm. Lysophospholipase L1 (2-acylglycerophosphoethanolamine, n-C18:1) (periplasm), no gene assigned.
- 5 H+ + 3 NADH + Sulfite → 3 H2O + Hydrogen sulfide + 3 NAD+ in the cytosol. Sulfite reductase, no gene assigned.